Organism: Candidatus Contubernalis alkalaceticus Z-7904, genome GCF_022558445.1 (Other_Bacillota); 10 of 11 orthologous groups of one pathway present.

- IlvA, Threonine deaminase (COG1171; EC 4.3.1.19): HUE98_RS00510 (WP_241421957.1, 402 aa)
  L-threonine = 2-oxobutanoate + NH4(+)
- IlvB, Acetolactate synthase large subunit (COG0028; EC 2.2.1.6): HUE98_RS00055 (WP_241421882.1, 560 aa)
  2 pyruvate + H(+) = (2S)-2-acetolactate + CO2
- IlvH, Acetolactate synthase small subunit (COG0440; EC 2.2.1.6): HUE98_RS00060 (WP_241421883.1, 171 aa)
  2 pyruvate + H(+) = (2S)-2-acetolactate + CO2
- IlvC, Ketol-acid reductoisomerase (COG0059; EC 1.1.1.86): HUE98_RS00065 (WP_241421884.1, 332 aa)
  (1) (2R)-2,3-dihydroxy-3-methylbutanoate + NADP(+) = (2S)-2-acetolactate + NADPH + H(+). (2) (2R,3R)-2,3-dihydroxy-3-methylpentanoate + NADP(+) = (S)-2-ethyl-2-hydroxy-3-oxobutanoate + NADPH + H(+)
- IlvD, Dihydroxyacid dehydratase (COG0129; EC 4.2.1.9): HUE98_RS00050 (WP_241421881.1, 556 aa)
  (2R)-2,3-dihydroxy-3-methylbutanoate = 3-methyl-2-oxobutanoate + H2O
- LeuA, Isopropylmalate synthase (COG0119; EC 2.3.3.13): HUE98_RS00070 (WP_241421885.1, 512 aa), HUE98_RS02190 (WP_241422255.1, 506 aa), HUE98_RS06655 (WP_318036526.1, 534 aa)
  3-methyl-2-oxobutanoate + acetyl-CoA + H2O = (2S)-2-isopropylmalate + CoA + H(+)
- LeuC, 3-isopropylmalate dehydratase large subunit (COG0065; EC 4.2.1.33): HUE98_RS00075 (WP_241421886.1, 420 aa)
  (2R,3S)-3-isopropylmalate = (2S)-2-isopropylmalate
- LeuD, 3-isopropylmalate dehydratase small subunit (COG0066; EC 4.2.1.33): HUE98_RS00080 (WP_241421887.1, 167 aa)
  (2R,3S)-3-isopropylmalate = (2S)-2-isopropylmalate
- IlvE, Branched-chain amino acid aminotransferase (COG0115; EC 2.6.1.42): HUE98_RS00045 (WP_241421880.1, 292 aa), HUE98_RS09890 (WP_241420495.1, 289 aa)
  L-leucine + 2-oxoglutarate = 4-methyl-2-oxopentanoate + L-glutamate
- AspB, Alanine aminotransferase (COG0436; EC 2.6.1.2): HUE98_RS05625 (WP_241422879.1, 397 aa), HUE98_RS09130 (WP_241420351.1, 376 aa), HUE98_RS12980 (WP_241421055.1, 392 aa), HUE98_RS13180 (WP_241421093.1, 396 aa)
  L-alanine + 2-oxoglutarate = pyruvate + L-glutamate
Not found in this genome: TyrB (COG1448)

Pathway or system: Isoleucine, leucine, valine biosynthesis.
